Organism: Mus musculus
Source: Rat Genome Database disease ontology annotations
Evidence codes: ISO sequence orthology

Genes annotated directly (2):
- Impg2 (interphotoreceptor matrix proteoglycan 2): ISO from ClinVar
- Prph2 (peripherin 2): ISO from OMIM; ISO from ClinVar PMID:11139241

Disease: Vitelliform Macular Dystrophy 3
Identifier: DOID:9007965
Synonyms: adult-onset foveomacular dystrophies; adult-onset foveomacular dystrophy; ADULT ONSET VITELLIFORM DYSTROPHY; Adult Onset Vitelliform Macular Dystrophy; AOFMD; AVMD
Parent terms: is a vitelliform macular dystrophy
